Nucleotide-binding oligomerization domain (NOD) pathway
Organism: Bos taurus. WikiPathways WP1433.
This pathway was inferred from Homo sapiens pathway WP1433.gpml (WP1433_r137535) with a 82.0% conversion rate.
Classified as: NOD-like receptor signaling pathway

The NOD (nucleotide-binding oligomerization domain) proteins NOD1 and NOD2 have important roles in innate immunity as sensors of microbial components derived from bacterial peptidoglycan. The importance of these molecules is underscored by the fact that mutations in the gene that encodes NOD2 occur in a subpopulation of patients with Crohn's disease, and NOD1 has also been shown to participate in host defence against infection with Helicobacter pylori.


Proteins on this pathway have targeted assays available via the CPTAC Assay Portal.

Steps of the pathway (the order is not curated; it follows the arrows of the diagram):
1. AAMP is linked to NOD2
2. NOD2 is linked to ERBIN
3. NOD2 is linked to NLRP12
4. NOD2 is linked to RIPK2
5. NOD2 is linked to NLRP1
6. NOD2 is linked to NLRP3
7. NOD2 is linked to NLRC4
8. RIPK2 is linked to XIAP
9. RIPK2 is linked to PYCARD
10. XIAP is linked to NOD2
11. XIAP is linked to NOD1
12. NOD1 is linked to COPS6
13. NOD1 is linked to RIPK2
14. NOD1 is linked to NLRC4
15. COPS6 is linked to NOD2
16. NLRC4 is linked to NAIP
17. NLRC4 is linked to NLRP3
18. NLRC4 is linked to PYCARD
19. NLRC4 is linked to MEFV
20. NLRC4 is linked to CASP1
21. NLRP3 is linked to PYCARD
22. PYCARD is linked to AIM2
23. PYCARD is linked to CASP1
24. CASP1 -> IL1B
25. CASP1 -> IL18
26. CASP1 is linked to CASP7
27. CASP7 is linked to Restriction of L. pneumophila infection
28. MEFV is linked to NLRP2
29. MEFV is linked to NLRP3
30. MEFV is linked to NFKBIA
31. NLRP2 is linked to CHUK
32. NLRP2 is linked to IKBKG
33. NLRP2 is linked to IKBKB
34. NLRP2 is linked to PYCARD
35. NLRP2 is linked to CARD8
36. CHUK is linked to IKBKB
37. CHUK is linked to NFKBIA
38. IKBKB is linked to IKBKG
39. IKBKB is linked to NFKBIA
40. IKBKG is linked to NFKBIA
41. NFKBIA -> [Nf-kappa B signaling] (dashed line)
42. CARD8 is linked to IKBKG
43. CARD8 is linked to NLRP3
44. CARD8 is linked to PYCARD
45. CARD8 is linked to CARD8
46. CARD8 is linked to CASP1
47. NLRP1 is linked to NLRC4
48. DUOX2 is linked to NOD2
49. CASP8 -> COPS6
50. CASP8 is linked to NOD1
51. RAC1 is linked to NOD2
52. Cleaves -> COPS6
53. CASP9 is linked to NOD1
54. NDUFA13 is linked to NOD2
55. KCTD11 -| NOD2
56. KCTD11 -| NOD1
57. PRDM1 -> NLRP12 (downregulates)
58. CARD6 is linked to NOD1
59. CARD6 is linked to RIPK2
60. CARD6 is linked to NLRP1
61. CARD6 is linked to CARD8
62. CARD9 is linked to NOD2
63. CARD9 is linked to RIPK2
64. HSP90AA2 is linked to NOD1
65. HSP90AA2 is linked to SUGT1
66. HSP90AA2 is linked to NLRP3
67. SUGT1 is linked to NOD2
68. SUGT1 is linked to NOD1
69. SUGT1 is linked to NLRP4
70. SUGT1 is linked to NLRP12
71. SUGT1 is linked to NLRP2
72. SUGT1 is linked to NLRP1
73. SUGT1 is linked to NLRP3
74. SUGT1 is linked to NLRC4
75. NLRP4 is linked to NLRC4
76. NLRP10 is linked to CASP1
77. NLRP10 is linked to IL1B
78. NLRP7 is linked to CASP1
79. RELA -> CARD8
80. RELA is linked to NFKBIA
81. RELA is linked to MEFV
82. CASP4 is linked to PYCARD
83. CASP4 -> IL18

Gene products (38): CASP1, NLRP1, KCTD11, XIAP, ERBIN, NOD2, AAMP, CARD9, NLRP10, RELA, NLRP7, CARD6, CASP7, RIPK2, CASP8, IKBKG, NLRP12, IL1B, NLRP2, NLRP3, CASP9, SUGT1, IL18, NDUFA13, AIM2, DUOX2, NAIP, PRDM1, IKBKB, NLRC4, NFKBIA, PYCARD, CASP4, COPS6, NOD1, RAC1, MEFV, CHUK

Linked pathways: Nf-kappa B signaling
Diagram labels: Muramyl Dipeptide e.g. Bacillus anthracis; Meso-DAP; downregulates; Muramyl Dipeptide & ATP induce Oligomerization; Nigericin, Maitotoxin, Aerolysin (pore forming toxins) Asbestos, Silica Gram +ve L. monocytogenes S. aureus, M. marinum, ATP; Activated by Flagellin from L. pneumophila, S. typhimurium, Shigella flexneri, or P. aeruginosa; Upregulates; Inflammasome; Stimulant; cleaves
References:
- Strober W et al. (2006) Signalling pathways and molecular interactions of NOD1 and NOD2. Nat Rev Immunol. PMID 16493424